Flagellar assembly - Borrelia sp. HM
KEGG pathway boq02040
Organism: Borrelia sp. HM (Prokaryotes > Bacteria > Spirochaetota > Borrelia)
The steps and any description are KEGG's general ones. This genome's genes are matched to them by orthology.
Class: Cellular Processes > Cell motility

Genes:
* fliE (BKFM_00296): Flagellar hook-basal body complex protein FliE [K02408]
* fliF (BKFM_00295): flagellar basal body M-ring protein FliF [K02409]
* fliG_1 (BKFM_00221): Flagellar motor switch protein FliG [K02410]
* fliG_2 (BKFM_00294): Flagellar motor switch protein FliG [K02410]
* fliH (BKFM_00293): flagellar assembly protein FliH [K02411]
* fliI (BKFM_00292): Flagellum-specific ATP synthase [K02412; EC 7.4.2.8]
* fliL (BKFM_00283): flagellar basal body protein FliL [K02415]
* fliM (BKFM_00282): Flagellar motor switch protein FliM [K02416]
* fliN (BKFM_00281): flagellar motor switch protein FliN [K02417]
* fliZ (BKFM_00280): flagellar biosynthesis protein FliZ [K02418]
* fliP (BKFM_00279): Flagellar biosynthetic protein FliP [K02419]
* fliQ (BKFM_00278): flagellar biosynthesis protein FliQ [K02420]
* fliR (BKFM_00277): flagellar biosynthetic protein FliR [K02421]
* flhA (BKFM_00275): Flagellar biosynthesis protein FlhA [K02400]
* flhB (BKFM_00276): Flagellar biosynthetic protein FlhB [K02401]
* flgB (BKFM_00298): Flagellar basal body rod protein FlgB [K02387]
* flgC (BKFM_00297): Flagellar basal-body rod protein FlgC [K02388]
* flgD (BKFM_00288): flagellar hook assembly protein FlgD [K02389]
* flgE (BKFM_00287): Flagellar hook protein FlgE [K02390]
* flgG_2 (BKFM_00778): Flagellar basal-body rod protein FlgG [K02391]
* flgG_1 (BKFM_00777): Flagellar basal-body rod protein FlgG [K02392]
* flgI (BKFM_00775): Flagellar P-ring protein [K02394]
* flgJ (BKFM_00774): Flagellar protein flgJ [K02395]
* flgK (BKFM_00179): flagellar hook-associated protein FlgK [K02396]
* flgL (BKFM_00180): flagellar hook-associated protein 3 [K02397]
* fla (BKFM_00151): Flagellar filament 41 kDa core protein [K02406]
* fliD (BKFM_00152): flagellar hook-associated protein FliD [K02407]
* fliS (BKFM_00550): Flagellar secretion chaperone FliS [K02422]
* motA (BKFM_00285): motility protein A [K02556]
* motB (BKFM_00284): Motility protein B [K02557]
* rpoD (BKFM_00713): RNA polymerase sigma factor RpoD [K03086]
